Glycerophospholipid metabolism - Chryseobacterium oranimense
KEGG pathway cora00564
Organism: Chryseobacterium oranimense (Prokaryotes > Bacteria > Bacteroidota > Chryseobacterium)
Genes are placed on KEGG's reference pathway by orthology. The organism may not use every step.
Class: Metabolism > Lipid metabolism

Phosphatidylethanolamine (PE) biosynthesis, PA => PS => PE (module M00093, complete in this genome)
1) Phosphatidate => CDP-diacylglycerol. CTP + Phosphatidate <=> Diphosphate + CDP-diacylglycerol (R01799, EC 2.7.7.41). Catalysed by phosphatidate cytidylyltransferase: N0B40_14410.
2) CDP-diacylglycerol => Phosphatidylserine. CDP-diacylglycerol + L-Serine <=> CMP + Phosphatidylserine (R01800, EC 2.7.8.8). Catalysed by CDP-diacylglycerol---serine O-phosphatidyltransferase: N0B40_00025.
3) Phosphatidylserine => Phosphatidylethanolamine. Phosphatidylserine <=> Phosphatidylethanolamine + CO2 (R02055, EC 4.1.1.65). Catalysed by phosphatidylserine decarboxylase: N0B40_14405.

Further reactions
* 1,2-Diacyl-sn-glycerol => Phosphatidate. ATP + 1,2-Diacyl-sn-glycerol <=> ADP + Phosphatidate (R02240, EC 2.7.1.107). Catalysed by diacylglycerol kinase (ATP): N0B40_03565.
* Phosphatidylcholine => Choline phosphate + 1,2-Diacyl-sn-glycerol. Phosphatidylcholine + H2O <=> 1,2-Diacyl-sn-glycerol + Choline phosphate (R01312, EC 3.1.4.3). Catalysed by phospholipase C: N0B40_17750.
* sn-Glycero-3-phosphocholine => sn-Glycerol 3-phosphate + Choline. sn-Glycero-3-phosphocholine + H2O <=> Choline + sn-Glycerol 3-phosphate (R01030, EC 3.1.4.46). Catalysed by glycerophosphoryl diester phosphodiesterase: N0B40_06425, N0B40_10605.
* sn-Glycerol 3-phosphate <=> Glycerone phosphate. sn-Glycerol 3-phosphate + NAD+ <=> Glycerone phosphate + NADH + H+ (R00842, EC 1.1.1.94). Catalysed by glycerol-3-phosphate dehydrogenase (NAD(P)+): N0B40_11645.
* 1-Acyl-sn-glycerol 3-phosphate => Phosphatidate. Phosphatidate + CoA <=> 1-Acyl-sn-glycerol 3-phosphate + Acyl-CoA (R02241, EC 2.3.1.51). Catalysed by 1-acyl-sn-glycerol-3-phosphate acyltransferase: N0B40_12595.
* sn-Glycerol 3-phosphate <=> Glycerone phosphate. sn-Glycerol 3-phosphate + NADP+ <=> Glycerone phosphate + NADPH + H+ (R00844, EC 1.1.1.94). Catalysed by glycerol-3-phosphate dehydrogenase (NAD(P)+): N0B40_11645.
* sn-Glycerol 3-phosphate <=> Glycerone phosphate. sn-Glycerol 3-phosphate + FAD <=> Glycerone phosphate + FADH2 (R00848, EC 1.1.5.3). Catalysed by glycerol-3-phosphate dehydrogenase: N0B40_13475.
* sn-Glycerol 3-phosphate => CDP-glycerol. CTP + sn-Glycerol 3-phosphate <=> Diphosphate + CDP-glycerol (R00856, EC 2.7.7.39). Catalysed by glycerol-3-phosphate cytidylyltransferase: N0B40_08285.
* Phosphatidylethanolamine => Ethanolamine phosphate + 1,2-Diacyl-sn-glycerol. Phosphatidylethanolamine + H2O <=> 1,2-Diacyl-sn-glycerol + Ethanolamine phosphate (R02052, EC 3.1.4.3). Catalysed by phospholipase C: N0B40_17750.
* sn-Glycero-3-phosphoethanolamine => Ethanolamine + sn-Glycerol 3-phosphate. sn-Glycero-3-phosphoethanolamine + H2O <=> Ethanolamine + sn-Glycerol 3-phosphate (R01470, EC 3.1.4.46). Catalysed by glycerophosphoryl diester phosphodiesterase: N0B40_06425, N0B40_10605.
* CDP-diacylglycerol => Phosphatidylglycerophosphate. CDP-diacylglycerol + sn-Glycerol 3-phosphate <=> CMP + Phosphatidylglycerophosphate (R01801, EC 2.7.8.5). Catalysed by CDP-diacylglycerol---glycerol-3-phosphate 3-phosphatidyltransferase: N0B40_00290.
* Phosphatidylglycerol => 1,2-Diacyl-sn-glycerol + 1,2-Diacyl-sn-glycerol. Phosphatidylglycerol + H2O <=> 1,2-Diacyl-sn-glycerol + sn-Glycerol 3-phosphate (R02027, EC 3.1.4.3). Catalysed by phospholipase C: N0B40_17750.
* Phosphatidylglycerol => Cardiolipin. 2 Phosphatidylglycerol <=> Cardiolipin + Glycerol (R07390, EC 2.7.8.-). Catalysed by cardiolipin synthase A/B: cls (N0B40_04505).

Modules complete in this genome
* Phosphatidylethanolamine (PE) biosynthesis, PA => PS => PE (M00093)
